# Starch and sucrose metabolism - Virgibacillus salarius
KEGG pathway vss00500
Organism: Virgibacillus salarius (Prokaryotes > Bacteria > Bacilli > Virgibacillus)
The steps and any description are KEGG's general ones. This genome's genes are matched to them by orthology.
Only part of this genome's gene assignments is listed here.
Class: Metabolism > Carbohydrate metabolism

Reactions:
  alpha,alpha-Trehalose => alpha,alpha'-Trehalose 6-phosphate. alpha,alpha-Trehalose + Protein N(pi)-phospho-L-histidine <=> alpha,alpha'-Trehalose 6-phosphate + Protein histidine (R02780, EC 2.7.1.201). Catalysed by sugar PTS system EIIA component: PD280_08355.
  6-Phospho-beta-D-glucosyl-(1,4)-D-glucose => D-Glucose 6-phosphate + D-Glucose. 6-Phospho-beta-D-glucosyl-(1,4)-D-glucose + H2O <=> D-Glucose + D-Glucose 6-phosphate (R00839, EC 3.2.1.86). Catalysed by 6-phospho-beta-glucosidase: PD280_11080, PD280_11755.
  Maltose => Maltose 6'-phosphate. Protein N(pi)-phospho-L-histidine + Maltose <=> Protein histidine + Maltose 6'-phosphate (R04111, EC 2.7.1.208). Catalysed by sugar PTS system EIIA component: PD280_08355; maltose PTS system EIICB or EIICBA component: PD280_10825.
